EMBL GEMs Rickettsia felis URRWXCal2 URRWXCal2 California 2: Transport, Inner Membrane
Organism: Rickettsia felis URRWXCal2 URRWXCal2 California 2
97 reactions and 10 genes.
The model file names no subsystems; reactions are grouped by the subsystem or pathway that their identifiers have in BiGG, VMH, KEGG or MetaCyc, so a group may be only a fragment of its pathway.

- 1,2-Diacyl-sn-glycerol (didodecanoyl, n-C12:0) [periplasm] -> 1,2-Diacyl-sn-glycerol (didodecanoyl, n-C12:0) [cytosol]. 1,2 diacylglycerol transport via flipping (periplasm to cytoplasm, n-C12:0), no gene assigned.
- 1,2-Diacyl-sn-glycerol (ditetradecanoyl, n-C14:0) [periplasm] -> 1,2-Diacyl-sn-glycerol (ditetradecanoyl, n-C14:0) [cytosol]. 1,2 diacylglycerol transport via flipping (periplasm to cytoplasm, n-C14:0), no gene assigned.
- 1,2-Diacyl-sn-glycerol (ditetradec-7-enoyl, n-C14:1) [periplasm] -> 1,2-Diacyl-sn-glycerol (ditetradec-7-enoyl, n-C14:1) [cytosol]. 1,2 diacylglycerol transport via flipping (periplasm to cytoplasm, n-C14:1), no gene assigned.
- 1,2-Diacyl-sn-glycerol (dihexadec-9-enoyl, n-C16:1) [periplasm] -> 1,2-Diacyl-sn-glycerol (dihexadec-9-enoyl, n-C16:1) [cytosol]. 1,2 diacylglycerol transport via flipping (periplasm to cytoplasm, n-C16:1), no gene assigned.
- 1,2-Diacyl-sn-glycerol (dioctadecanoyl, n-C18:0) [periplasm] -> 1,2-Diacyl-sn-glycerol (dioctadecanoyl, n-C18:0) [cytosol]. 1,2 diacylglycerol transport via flipping (periplasm to cytoplasm, n-C18:0), no gene assigned.
- 1,2-Diacyl-sn-glycerol (dioctadec-11-enoyl, n-C18:1) [periplasm] -> 1,2-Diacyl-sn-glycerol (dioctadec-11-enoyl, n-C18:1) [cytosol]. 1,2 diacylglycerol transport via flipping (periplasm to cytoplasm, n-C18:1), no gene assigned.
- 2-Acyl-sn-glycero-3-phosphoethanolamine (n-C12:0) [periplasm] -> 2-Acyl-sn-glycero-3-phosphoethanolamine (n-C12:0) [cytosol]. 2-Acyl-sn-glycero-3-phosphoethanolamine (n-C12:0) transporter via facilitated diffusion (periplasm), no gene assigned.
- 2-Acyl-sn-glycero-3-phosphoethanolamine (n-C14:0) [periplasm] -> 2-Acyl-sn-glycero-3-phosphoethanolamine (n-C14:0) [cytosol]. 2-Acyl-sn-glycero-3-phosphoethanolamine (n-C14:0) transporter via facilitated diffusion (periplasm), no gene assigned.
- 2-Acyl-sn-glycero-3-phosphoethanolamine (n-C14:1) [periplasm] -> 2-Acyl-sn-glycero-3-phosphoethanolamine (n-C14:1) [cytosol]. 2-Acyl-sn-glycero-3-phosphoethanolamine (n-C14:1) transporter via facilitated diffusion (periplasm), no gene assigned.
- 2-Acyl-sn-glycero-3-phosphoethanolamine (n-C16:1) [periplasm] -> 2-Acyl-sn-glycero-3-phosphoethanolamine (n-C16:1) [cytosol]. 2-Acyl-sn-glycero-3-phosphoethanolamine (n-C16:1) transporter via facilitated diffusion (periplasm), no gene assigned.
- 2-Acyl-sn-glycero-3-phosphoethanolamine (n-C18:1) [periplasm] -> 2-Acyl-sn-glycero-3-phosphoethanolamine (n-C18:1) [cytosol]. 2-Acyl-sn-glycero-3-phosphoethanolamine (n-C18:1) transporter via facilitated diffusion (periplasm), no gene assigned.
- 2-Acyl-sn-glycero-3-phosphoglycerol (n-C12:0) [periplasm] -> 2-Acyl-sn-glycero-3-phosphoglycerol (n-C12:0) [cytosol]. 2-Acyl-sn-glycero-3-phosphoglycerol (n-C12:0) transporter via facilitated diffusion (periplasm), no gene assigned.
- 2-Acyl-sn-glycero-3-phosphoglycerol (n-C14:0) [periplasm] -> 2-Acyl-sn-glycero-3-phosphoglycerol (n-C14:0) [cytosol]. 2-Acyl-sn-glycero-3-phosphoglycerol (n-C14:0) transporter via facilitated diffusion (periplasm), no gene assigned.
- 2-Acyl-sn-glycero-3-phosphoglycerol (n-C14:1) [periplasm] -> 2-Acyl-sn-glycero-3-phosphoglycerol (n-C14:1) [cytosol]. 2-Acyl-sn-glycero-3-phosphoglycerol (n-C14:1) transporter via facilitated diffusion (periplasm), no gene assigned.
- 2-Acyl-sn-glycero-3-phosphoglycerol (n-C16:0) [periplasm] -> 2-Acyl-sn-glycero-3-phosphoglycerol (n-C16:0) [cytosol]. 2-Acyl-sn-glycero-3-phosphoglycerol (n-C16:0) transporter via facilitated diffusion (periplasm), no gene assigned.
- 2-Acyl-sn-glycero-3-phosphoglycerol (n-C16:1) [periplasm] -> 2-Acyl-sn-glycero-3-phosphoglycerol (n-C16:1) [cytosol]. 2-Acyl-sn-glycero-3-phosphoglycerol (n-C16:1) transporter via facilitated diffusion (periplasm), no gene assigned.
- 2-Acyl-sn-glycero-3-phosphoglycerol (n-C18:0) [periplasm] -> 2-Acyl-sn-glycero-3-phosphoglycerol (n-C18:0) [cytosol]. 2-Acyl-sn-glycero-3-phosphoglycerol (n-C18:0) transporter via facilitated diffusion (periplasm), no gene assigned.
- 2-Acyl-sn-glycero-3-phosphoglycerol (n-C18:1) [periplasm] -> 2-Acyl-sn-glycero-3-phosphoglycerol (n-C18:1) [cytosol]. 2-Acyl-sn-glycero-3-phosphoglycerol (n-C18:1) transporter via facilitated diffusion (periplasm), no gene assigned.
- 2-Oxobutanoate [cytosol] + H+ [cytosol] -> H+ [periplasm] + 2-Oxobutanoate [periplasm]. 2-oxobutanoate transport out via proton symport (periplasm), no gene assigned.
- Acetate [periplasm] + H+ [periplasm] <-> Acetate [cytosol] + H+ [cytosol]. Acetate reversible transport via proton symport (periplasm), encoded by WP_011271407.1.
- 2-Oxoglutarate [periplasm] + H+ [periplasm] <-> 2-Oxoglutarate [cytosol] + H+ [cytosol]. 2-oxoglutarate reversible transport via symport (periplasm), encoded by WP_011271649.1.
- ATP [cytosol] + H2O [cytosol] + D-Alanyl-D-alanine [periplasm] -> ADP [cytosol] + D-Alanyl-D-alanine [cytosol] + H+ [cytosol] + Phosphate [cytosol]. D-alanyl-D-alanine (DalaDala) transport via ABC system (periplasm), no gene assigned.
- ATP [cytosol] + H2O [cytosol] + L-Arabinose [periplasm] -> ADP [cytosol] + L-Arabinose [cytosol] + H+ [cytosol] + Phosphate [cytosol]. L-arabinose transport via ABC system (periplasm) (EC 3.6.3.17), no gene assigned.
- L-Arabinose [periplasm] + H+ [periplasm] <-> L-Arabinose [cytosol] + H+ [cytosol]. L-arabinose transport via proton symport (periplasm), encoded by WP_011270697.1.
- Agmatine [cytosol] + L-Arginine [periplasm] <-> L-Arginine [cytosol] + Agmatine [periplasm]. Arginine/agmatine antiport (periplasm), encoded by WP_011271169.1.
- Ornithine [cytosol] + L-Arginine [periplasm] <-> L-Arginine [cytosol] + Ornithine [periplasm]. Arginine/ornithine antiporter (periplasm), no gene assigned.
- Ornithine [cytosol] + Putrescine [periplasm] <-> Putrescine [cytosol] + Ornithine [periplasm]. Putrescine/ornithine antiporter (periplasm), no gene assigned.
- L-Aspartate [periplasm] + 2 H+ [periplasm] -> L-Aspartate [cytosol] + 2 H+ [cytosol]. Aspartate transport via proton symport (2 H) (periplasm), encoded by WP_011271407.1.
- Butyrate (n-C4:0) [periplasm] + H+ [periplasm] <-> Butyrate (n-C4:0) [cytosol] + H+ [cytosol]. Butyrate transport via proton symport, reversible (periplasm), no gene assigned.
- H+ [periplasm] + Benzoate [periplasm] -> H+ [cytosol] + Benzoate [cytosol]. Benzoate transport in via proton symport (periplasm), encoded by WP_011271407.1.
- CO2 [periplasm] <-> CO2 [cytosol]. CO2 transporter via diffusion (periplasm), spontaneous (no gene).
- ATP [cytosol] + H2O [cytosol] + L-Carnitine [periplasm] -> ADP [cytosol] + L-Carnitine [cytosol] + H+ [cytosol] + Phosphate [cytosol]. L-carnitine transport via ABC system (periplasm), no gene assigned.
- L-Carnitine [periplasm] + H+ [periplasm] <-> L-Carnitine [cytosol] + H+ [cytosol]. L-carnitine outward transport (H+ antiport), encoded by WP_011270417.1 or WP_011271649.1.
- ATP [cytosol] + H2O [cytosol] + D-Carnitine [periplasm] -> ADP [cytosol] + D-Carnitine [cytosol] + H+ [cytosol] + Phosphate [cytosol]. D-carnitine transport via ABC system (periplasm), no gene assigned.
- D-Carnitine [periplasm] + H+ [periplasm] <-> D-Carnitine [cytosol] + H+ [cytosol]. D-carnitine outward transport (H+ antiport), encoded by WP_011270417.1 or WP_011271649.1.
- ATP [cytosol] + H2O [cytosol] + Crotonobetaine [periplasm] -> ADP [cytosol] + Crotonobetaine [cytosol] + H+ [cytosol] + Phosphate [cytosol]. Crotonobetaine transport via ABC system (periplasm), no gene assigned.
- Crotonobetaine [periplasm] + H+ [periplasm] <-> Crotonobetaine [cytosol] + H+ [cytosol]. Cronobetaine outward transport (H+ antiport), encoded by WP_011270417.1 or WP_011271649.1.
- D-Alanine [periplasm] + H+ [periplasm] -> D-Alanine [cytosol] + H+ [cytosol]. D-alanine transport in via proton symport (periplasm), no gene assigned.
- Ethanol [periplasm] + H+ [periplasm] -> Ethanol [cytosol] + H+ [cytosol]. Ethanol reversible transport via proton symport (periplasm), no gene assigned.
- Ethanol [periplasm] <-> Ethanol [cytosol]. Ethanol reversible transport via diffusion (periplasm), spontaneous (no gene).
- ATP [cytosol] + CoA [cytosol] + H+ [periplasm] + 3-Methylbutanoic acid [periplasm] -> AMP [cytosol] + H+ [cytosol] + Diphosphate [cytosol] + Isovaleryl-CoA [cytosol]. Fatty-acid--CoA ligase (isovalerate transport via vectoral Co-A coupling), no gene assigned.
- GTP [cytosol] + H2O [cytosol] + Fe3+ [periplasm] -> Fe3+ [cytosol] + GDP [cytosol] + H+ [cytosol] + Phosphate [cytosol]. Iron (III) transport via ABC system (GTP) (periplasm), no gene assigned.
- Enterochelin [cytosol] + H+ [periplasm] -> H+ [cytosol] + Enterochelin [periplasm]. Enterochelin transport (secretion), no gene assigned.
- Fumarate [periplasm] + 2 H+ [periplasm] -> Fumarate [cytosol] + 2 H+ [cytosol]. Fumarate transport via proton symport (2 H) (periplasm), encoded by WP_011271407.1.
- D-Glucuronate [periplasm] + H+ [periplasm] <-> D-Glucuronate [cytosol] + H+ [cytosol]. D-glucuronate transport via proton symport, reversible (periplasm), no gene assigned.
- Glycine betaine [periplasm] + H+ [periplasm] -> Glycine betaine [cytosol] + H+ [cytosol]. Glycine betaine transport via proton symport (periplasm), encoded by WP_011271649.1.
- Phosphate [cytosol] + Glycerol 3-phosphate [periplasm] -> Glycerol 3-phosphate [cytosol] + Phosphate [periplasm]. Glycerol-3-phosphate : phosphate antiporter (periplasm), encoded by WP_011270475.1.
- Glycerol [cytosol] <-> Glycerol [periplasm]. Glycerol transport via channel (periplasm), spontaneous (no gene).
- Guanine [periplasm] <-> Guanine [cytosol]. Guanine transport via diffusion (periplasm), no gene assigned.
- H2O [periplasm] <-> H2O [cytosol]. H2O transport via diffusion (periplasm), spontaneous (no gene).
- H2 [periplasm] <-> H2 [cytosol]. Hydrogen transport diffusion (periplasm), spontaneous (no gene).
- Hypoxanthine [periplasm] <-> Hypoxanthine [cytosol]. Hypoxanthine transport (periplasm), no gene assigned.
- H+ [periplasm] + Isocitrate [periplasm] <-> H+ [cytosol] + Isocitrate [cytosol]. ICITt kt, encoded by WP_011270538.1.
- H+ [periplasm] + L-Isoleucine [periplasm] <-> H+ [cytosol] + L-Isoleucine [cytosol]. L-isoleucine reversible transport via proton symport (periplasm), no gene assigned.
- ATP [cytosol] + H2O [cytosol] + KDO(2)-lipid IV(A) [cytosol] -> ADP [cytosol] + H+ [cytosol] + Phosphate [cytosol] + KDO(2)-lipid IV(A) [periplasm]. KDO(2)-lipid IV A transport via ABC system (periplasm), encoded by WP_011270937.1 or WP_039595160.1.
- H+ [periplasm] + L-Lysine [periplasm] -> H+ [cytosol] + L-Lysine [cytosol]. L-lysine transport in via proton symport (periplasm), no gene assigned.
- 2 H+ [periplasm] + L-Malate [periplasm] -> 2 H+ [cytosol] + L-Malate [cytosol]. Malate transport via proton symport (2 H) (periplasm), encoded by WP_011271407.1.
- Methanol [periplasm] <-> Methanol [cytosol]. Methanol reversible transport via diffusion (periplasm), spontaneous (no gene).
- Formate [cytosol] + Oxalate [periplasm] <-> Oxalate [cytosol] + Formate [periplasm]. Oxalate:Formate antiporter (periplasm), no gene assigned.
- ATP [cytosol] + H2O [cytosol] + 1,2-didodecanoyl-sn-glycerol 3-phosphate [cytosol] -> ADP [cytosol] + H+ [cytosol] + Phosphate [cytosol] + 1,2-didodecanoyl-sn-glycerol 3-phosphate [periplasm]. Phosphatidate transport via ABC system (n-C12:0, periplasm), encoded by WP_011270937.1 or WP_039595160.1.
- ATP [cytosol] + H2O [cytosol] + 1,2-ditetradecanoyl-sn-glycerol 3-phosphate [cytosol] -> ADP [cytosol] + H+ [cytosol] + Phosphate [cytosol] + 1,2-ditetradecanoyl-sn-glycerol 3-phosphate [periplasm]. Phosphatidate transport via ABC system (n-C14:0, periplasm), encoded by WP_011270937.1 or WP_039595160.1.
- ATP [cytosol] + H2O [cytosol] + 1,2-ditetradec-7-enoyl-sn-glycerol 3-phosphate [cytosol] -> ADP [cytosol] + H+ [cytosol] + Phosphate [cytosol] + 1,2-ditetradec-7-enoyl-sn-glycerol 3-phosphate [periplasm]. Phosphatidate transport via ABC system (n-C14:1, periplasm), encoded by WP_011270937.1 or WP_039595160.1.
- ATP [cytosol] + H2O [cytosol] + 1,2-dihexadecanoyl-sn-glycerol 3-phosphate [cytosol] -> ADP [cytosol] + H+ [cytosol] + Phosphate [cytosol] + 1,2-dihexadecanoyl-sn-glycerol 3-phosphate [periplasm]. Phosphatidate transport via ABC system (n-C16:0, periplasm), encoded by WP_011270937.1 or WP_039595160.1.
- ATP [cytosol] + H2O [cytosol] + 1,2-dihexadec-9-enoyl-sn-glycerol 3-phosphate [cytosol] -> ADP [cytosol] + H+ [cytosol] + Phosphate [cytosol] + 1,2-dihexadec-9-enoyl-sn-glycerol 3-phosphate [periplasm]. Phosphatidate transport via ABC system (n-C16:1, periplasm), encoded by WP_011270937.1 or WP_039595160.1.
- ATP [cytosol] + H2O [cytosol] + 1,2-dioctadecanoyl-sn-glycerol 3-phosphate [cytosol] -> ADP [cytosol] + H+ [cytosol] + Phosphate [cytosol] + 1,2-dioctadecanoyl-sn-glycerol 3-phosphate [periplasm]. Phosphatidate transport via ABC system (n-C18:0, periplasm), encoded by WP_011270937.1 or WP_039595160.1.
- ATP [cytosol] + H2O [cytosol] + 1,2-dioctadec-11-enoyl-sn-glycerol 3-phosphate [cytosol] -> ADP [cytosol] + H+ [cytosol] + Phosphate [cytosol] + 1,2-dioctadec-11-enoyl-sn-glycerol 3-phosphate [periplasm]. Phosphatidate transport via ABC system (n-C18:1, periplasm), encoded by WP_011270937.1 or WP_039595160.1.
- ATP [cytosol] + H2O [cytosol] + Phosphatidylethanolamine (didodecanoyl, n-C12:0) [cytosol] -> ADP [cytosol] + H+ [cytosol] + Phosphate [cytosol] + Phosphatidylethanolamine (didodecanoyl, n-C12:0) [periplasm]. Phosphatidylethanolamine transport via ABC system (n-C12:0, periplasm), encoded by WP_011270937.1 or WP_039595160.1.
- ATP [cytosol] + H2O [cytosol] + Phosphatidylethanolamine (ditetradecanoyl, n-C14:0) [cytosol] -> ADP [cytosol] + H+ [cytosol] + Phosphate [cytosol] + Phosphatidylethanolamine (ditetradecanoyl, n-C14:0) [periplasm]. Phosphatidylethanolamine transport via ABC system (n-C14:0, periplasm), encoded by WP_011270937.1 or WP_039595160.1.
- ATP [cytosol] + H2O [cytosol] + Phosphatidylethanolamine (ditetradec-7-enoyl, n-C14:1) [cytosol] -> ADP [cytosol] + H+ [cytosol] + Phosphate [cytosol] + Phosphatidylethanolamine (ditetradec-7-enoyl, n-C14:1) [periplasm]. Phosphatidylethanolamine transport via ABC system (n-C14:1, periplasm), encoded by WP_011270937.1 or WP_039595160.1.
- ATP [cytosol] + H2O [cytosol] + Phosphatidylethanolamine (dihexadecanoyl, n-C16:0) [cytosol] -> ADP [cytosol] + H+ [cytosol] + Phosphate [cytosol] + Phosphatidylethanolamine (dihexadecanoyl, n-C16:0) [periplasm]. Phosphatidylethanolamine transport via ABC system (n-C16:0, periplasm), encoded by WP_011270937.1 or WP_039595160.1.
- ATP [cytosol] + H2O [cytosol] + Phosphatidylethanolamine (dihexadec-9enoyl, n-C16:1) [cytosol] -> ADP [cytosol] + H+ [cytosol] + Phosphate [cytosol] + Phosphatidylethanolamine (dihexadec-9enoyl, n-C16:1) [periplasm]. Phosphatidylethanolamine transport via ABC system (n-C16:1, periplasm), encoded by WP_011270937.1 or WP_039595160.1.
- ATP [cytosol] + H2O [cytosol] + Phosphatidylethanolamine (dioctadecanoyl, n-C18:0) [cytosol] -> ADP [cytosol] + H+ [cytosol] + Phosphate [cytosol] + Phosphatidylethanolamine (dioctadecanoyl, n-C18:0) [periplasm]. Phosphatidylethanolamine transport via ABC system (n-C18:0, periplasm), encoded by WP_011270937.1 or WP_039595160.1.
- ATP [cytosol] + H2O [cytosol] + Phosphatidylethanolamine (dioctadec-11-enoyl, n-C18:1) [cytosol] -> ADP [cytosol] + H+ [cytosol] + Phosphate [cytosol] + Phosphatidylethanolamine (dioctadec-11-enoyl, n-C18:1) [periplasm]. Phosphatidylethanolamine transport via ABC system (n-C18:1, periplasm), encoded by WP_011270937.1 or WP_039595160.1.
- ATP [cytosol] + H2O [cytosol] + Phosphatidylglycerol (didodecanoyl, n-C12:0) [cytosol] -> ADP [cytosol] + H+ [cytosol] + Phosphate [cytosol] + Phosphatidylglycerol (didodecanoyl, n-C12:0) [periplasm]. Phosphatidylglycerol transport via ABC system (n-C12:0, periplasm), encoded by WP_011270937.1 or WP_039595160.1.
- ATP [cytosol] + H2O [cytosol] + Phosphatidylglycerol (ditetradecanoyl, n-C14:0) [cytosol] -> ADP [cytosol] + H+ [cytosol] + Phosphate [cytosol] + Phosphatidylglycerol (ditetradecanoyl, n-C14:0) [periplasm]. Phosphatidylglycerol transport via ABC system (n-C14:0, periplasm), encoded by WP_011270937.1 or WP_039595160.1.
- ATP [cytosol] + H2O [cytosol] + Phosphatidylglycerol (ditetradec-7-enoyl, n-C14:1) [cytosol] -> ADP [cytosol] + H+ [cytosol] + Phosphate [cytosol] + Phosphatidylglycerol (ditetradec-7-enoyl, n-C14:1) [periplasm]. Phosphatidylglycerol transport via ABC system (n-C14:1, periplasm), encoded by WP_011270937.1 or WP_039595160.1.
- ATP [cytosol] + H2O [cytosol] + Phosphatidylglycerol (dihexadecanoyl, n-C16:0) [cytosol] -> ADP [cytosol] + H+ [cytosol] + Phosphate [cytosol] + Phosphatidylglycerol (dihexadecanoyl, n-C16:0) [periplasm]. Phosphatidylglycerol transport via ABC system (n-C16:0, periplasm), encoded by WP_011270937.1 or WP_039595160.1.
- ATP [cytosol] + H2O [cytosol] + Phosphatidylglycerol (dihexadec-9-enoyl, n-C16:1) [cytosol] -> ADP [cytosol] + H+ [cytosol] + Phosphate [cytosol] + Phosphatidylglycerol (dihexadec-9-enoyl, n-C16:1) [periplasm]. Phosphatidylglycerol transport via ABC system (n-C16:1, periplasm), encoded by WP_011270937.1 or WP_039595160.1.
- ATP [cytosol] + H2O [cytosol] + Phosphatidylglycerol (dioctadecanoyl, n-C18:0) [cytosol] -> ADP [cytosol] + H+ [cytosol] + Phosphate [cytosol] + Phosphatidylglycerol (dioctadecanoyl, n-C18:0) [periplasm]. Phosphatidylglycerol transport via ABC system (n-C18:0, periplasm), encoded by WP_011270937.1 or WP_039595160.1.
- ATP [cytosol] + H2O [cytosol] + Phosphatidylglycerol (dioctadec-11-enoyl, n-C18:1) [cytosol] -> ADP [cytosol] + H+ [cytosol] + Phosphate [cytosol] + Phosphatidylglycerol (dioctadec-11-enoyl, n-C18:1) [periplasm]. Phosphatidylglycerol transport via ABC system (n-C18:1, periplasm), encoded by WP_011270937.1 or WP_039595160.1.
- ATP [cytosol] + H2O [cytosol] + Phosphatidylglycerophosphate (didodecanoyl, n-C12:0) [cytosol] -> ADP [cytosol] + H+ [cytosol] + Phosphate [cytosol] + Phosphatidylglycerophosphate (didodecanoyl, n-C12:0) [periplasm]. Phosphatidylglycerophosphate transport via ABC system (n-C12:0, periplasm), encoded by WP_011270937.1 or WP_039595160.1.
- ATP [cytosol] + H2O [cytosol] + Phosphatidylglycerophosphate (ditetradecanoyl, n-C14:0) [cytosol] -> ADP [cytosol] + H+ [cytosol] + Phosphate [cytosol] + Phosphatidylglycerophosphate (ditetradecanoyl, n-C14:0) [periplasm]. Phosphatidylglycerophosphate transport via ABC system (n-C14:0, periplasm), encoded by WP_011270937.1 or WP_039595160.1.
- ATP [cytosol] + H2O [cytosol] + Phosphatidylglycerophosphate (ditetradec-7-enoyl, n-C14:1) [cytosol] -> ADP [cytosol] + H+ [cytosol] + Phosphate [cytosol] + Phosphatidylglycerophosphate (ditetradec-7-enoyl, n-C14:1) [periplasm]. Phosphatidylglycerophosphate transport via ABC system (n-C14:1, periplasm), encoded by WP_011270937.1 or WP_039595160.1.
- ATP [cytosol] + H2O [cytosol] + Phosphatidylglycerophosphate (dihexadecanoyl, n-C16:0) [cytosol] -> ADP [cytosol] + H+ [cytosol] + Phosphate [cytosol] + Phosphatidylglycerophosphate (dihexadecanoyl, n-C16:0) [periplasm]. Phosphatidylglycerophosphate transport via ABC system (n-C16:0, periplasm), encoded by WP_011270937.1 or WP_039595160.1.
- ATP [cytosol] + H2O [cytosol] + Phosphatidylglycerophosphate (dihexadec-9-enoyl, n-C16:1) [cytosol] -> ADP [cytosol] + H+ [cytosol] + Phosphate [cytosol] + Phosphatidylglycerophosphate (dihexadec-9-enoyl, n-C16:1) [periplasm]. Phosphatidylglycerophosphate transport via ABC system (n-C16:1, periplasm), encoded by WP_011270937.1 or WP_039595160.1.
- ATP [cytosol] + H2O [cytosol] + Phosphatidylglycerophosphate (dioctadecanoyl, n-C18:0) [cytosol] -> ADP [cytosol] + H+ [cytosol] + Phosphate [cytosol] + Phosphatidylglycerophosphate (dioctadecanoyl, n-C18:0) [periplasm]. Phosphatidylglycerophosphate transport via ABC system (n-C18:0, periplasm), encoded by WP_011270937.1 or WP_039595160.1.
- ATP [cytosol] + H2O [cytosol] + Phosphatidylglycerophosphate (dioctadec-11-enoyl, n-C18:1) [cytosol] -> ADP [cytosol] + H+ [cytosol] + Phosphate [cytosol] + Phosphatidylglycerophosphate (dioctadec-11-enoyl, n-C18:1) [periplasm]. Phosphatidylglycerophosphate transport via ABC system (n-C18:1, periplasm), encoded by WP_011270937.1 or WP_039595160.1.
- H+ [periplasm] + L-Proline [periplasm] <-> H+ [cytosol] + L-Proline [cytosol]. L-proline reversible transport via proton symport (periplasm), encoded by WP_011270417.1 or WP_011271649.1.
- Pyridoxamine [periplasm] -> Pyridoxamine [cytosol]. Pyridoxamine import, no gene assigned.
- H+ [periplasm] + Pyruvate [periplasm] <-> H+ [cytosol] + Pyruvate [cytosol]. Pyruvate reversible transport via proton symport (periplasm), no gene assigned.
- H+ [periplasm] + L-Tyrosine [periplasm] <-> H+ [cytosol] + L-Tyrosine [cytosol]. L-tyrosine reversible transport via proton symport (periplasm), encoded by WP_011271190.1.
- H+ [periplasm] + 4-Hydroxybenzoate [periplasm] <-> 4-Hydroxybenzoate [cytosol] + H+ [cytosol]. UHBZ1t LPAREN pp RPAREN, no gene assigned.
- H+ [periplasm] + L-Valine [periplasm] <-> H+ [cytosol] + L-Valine [cytosol]. L-valine reversible transport via proton symport (periplasm), no gene assigned.
- Citrate [cytosol] + H+ [periplasm] -> H+ [cytosol] + Citrate [periplasm]. Citrate transport out via proton antiport (periplasm), no gene assigned.
- Citrate [periplasm] + H+ [periplasm] -> Citrate [cytosol] + H+ [cytosol]. CITt kt, encoded by WP_011270538.1.
- 2 H+ [periplasm] + Succinate [periplasm] -> 2 H+ [cytosol] + Succinate [cytosol]. Succinate transport via proton symport (2 H) (periplasm), encoded by WP_011271407.1.
- Succinate [cytosol] + H+ [periplasm] -> H+ [cytosol] + Succinate [periplasm]. Succinate transport out via proton antiport (periplasm), no gene assigned.